Clusters of the STRING functional association network
Organism: Helicobacter cinaedi PAGU611

Mixed, incl. Eco57I restriction-modification methylase, and Citrate transporter: HCN_RS05315, HCN_RS05320, HCN_RS05325, HCN_RS05335, HCN_RS05340, HCN_RS05345, HCN_RS05350
Mixed, incl. tRNA pseudouridine synthesis, and Biopolymer transport protein ExbD/TolR: truB, smpB, exbB, HCN_RS04010, HCN_RS04015, HCN_RS04020
Mostly uncharacterized, incl. DNA replication, synthesis of RNA primer: HCN_RS08255, HCN_RS08260, HCN_RS08265, HCN_RS08270, HCN_RS08275, HCN_RS08280, HCN_RS08290, HCN_RS11480, HCN_RS11670, HCN_RS11675
Uncharacterized: HCN_RS08255, HCN_RS08260, HCN_RS08265, HCN_RS08270, HCN_RS08275
Mixed, incl. Protein transmembrane transport, and Prokaryotic Transcriptional repressor TraM: HCN_RS06835, tssM, HCN_RS06845, HCN_1363, HCN_RS06900, HCN_RS07040, HCN_RS07045, HCN_RS07050, HCN_RS07055, HCN_RS07060, HCN_RS10740, HCN_RS11560, HCN_RS07070, HCN_RS07075, HCN_RS12075, HCN_RS07085, HCN_RS07090, HCN_RS07095, HCN_RS07100, HCN_RS07105, HCN_RS11470, HCN_RS12080, HCN_RS07115, HCN_RS07120, HCN_1419, HCN_RS12085, HCN_RS07135, HCN_RS07140, tssF, HCN_RS07150, tssC, tssB, HCN_RS07165, tssJ, tssK, icmH
Mostly uncharacterized, incl. Host cell cytoplasm, and Type VI secretion system (T6SS), amidase effector protein 4: HCN_RS07040, HCN_RS07045, HCN_RS07050, HCN_RS07055, HCN_RS07060, HCN_RS10740, HCN_RS11560, HCN_RS07070, HCN_RS07075, HCN_RS12075, HCN_RS07085, HCN_RS07090, HCN_RS07095, HCN_RS07100, HCN_RS07105, HCN_RS11470, HCN_RS12080, HCN_RS07115, HCN_RS07120, HCN_1419, HCN_RS12085, HCN_RS07135
Mostly uncharacterized, incl. Type VI secretion system (T6SS), amidase effector protein 4, and Infection with Mycobacterium tuberculosis: HCN_RS07040, HCN_RS07045, HCN_RS07050, HCN_RS07055, HCN_RS07060, HCN_RS10740, HCN_RS11560, HCN_RS07070, HCN_RS07075, HCN_RS12075, HCN_RS07085, HCN_RS07090, HCN_RS07095, HCN_RS07100, HCN_RS07105
Mixed, incl. Type VI secretion system (T6SS), amidase effector protein 4, and Signal: HCN_RS07060, HCN_RS10740, HCN_RS11560, HCN_RS07070, HCN_RS07075, HCN_RS12075, HCN_RS07085, HCN_RS07090, HCN_RS07095, HCN_RS07100
Mixed, incl. Host cell cytoplasm, and Lipid metabolic process: HCN_RS12080, HCN_RS07115, HCN_RS07120, HCN_RS12085, HCN_RS07135
Protein transmembrane transport, and Prokaryotic Transcriptional repressor TraM: tssM, HCN_RS06845, HCN_1363, HCN_RS06900, HCN_RS07140, tssF, HCN_RS07150, tssC, tssB, HCN_RS07165, tssJ, tssK, icmH
Protein transmembrane transport: HCN_RS07140, tssF, tssC, tssB, tssK, icmH
Mostly uncharacterized, incl. Peptidoglycan muralytic activity, and Dipeptidase: HCN_RS06855, HCN_RS06860, HCN_RS12045, HCN_RS06880, HCN_RS06885, HCN_1370, HCN_1371, HCN_RS06895, HCN_RS06905, HCN_RS06910, HCN_RS06915, HCN_RS06920, HCN_RS06925, HCN_RS06930, HCN_RS06935, HCN_1381, HCN_RS12050, HCN_RS06950, HCN_RS06955, HCN_RS12055, HCN_RS06970, HCN_RS12060, HCN_RS06985, HCN_RS06990, HCN_RS12405, HCN_RS07000, HCN_1392, HCN_1393, ddpX, HCN_RS11660, HCN_RS07015, HCN_RS07020, HCN_RS12070, HCN_RS07035
Mostly uncharacterized, incl. Peptidoglycan muralytic activity, and Endoribonuclease activity: HCN_RS06855, HCN_RS06860, HCN_RS12045, HCN_RS06880, HCN_RS06885, HCN_1370, HCN_1371, HCN_RS06895, HCN_RS06905, HCN_RS06910, HCN_RS06915, HCN_RS06920, HCN_RS06925, HCN_RS06930, HCN_RS06935, HCN_1381, HCN_RS12050, HCN_RS06950, HCN_RS06955
Mostly uncharacterized, incl. Cytolysis, and Endoribonuclease activity: HCN_RS06855, HCN_RS06860, HCN_RS12045, HCN_RS06880, HCN_RS06885, HCN_1370, HCN_1371, HCN_RS06895, HCN_RS06905, HCN_RS06910, HCN_RS06915, HCN_RS06920
Mixed, incl. Cytolysis, and Signal: HCN_RS06885, HCN_1370, HCN_1371, HCN_RS06895, HCN_RS06905, HCN_RS06910, HCN_RS06915
Mixed, incl. Lytic transglycosylase activity, and Signal: HCN_RS06935, HCN_1381, HCN_RS12050, HCN_RS06950, HCN_RS06955
Mixed, incl. Host cell cytoplasm, and Dipeptidase: HCN_RS12055, HCN_RS06970, HCN_RS12060, HCN_RS06985, HCN_RS06990, HCN_RS12405, HCN_RS07000, HCN_1392, HCN_1393, ddpX, HCN_RS11660, HCN_RS07015, HCN_RS07020, HCN_RS12070, HCN_RS07035
Mixed, incl. Septation, and Initiation factor: HCN_RS00380, minC, HCN_RS00405, infB, HCN_RS00415
Mixed, incl. Host cell cytoplasm, and Type VI secretion system (T6SS), amidase effector protein 4: HCN_RS12055, HCN_RS06970, HCN_RS12060, HCN_RS06985, HCN_RS06990, HCN_RS12405
Mixed, incl. Dipeptidase, and Sulfate transport: HCN_1393, ddpX, HCN_RS11660, HCN_RS07015, HCN_RS07020, HCN_RS12070, HCN_RS07035
Mixed, incl. Actin binding, and Mycoplasma protein of unknown function, DUF285: HCN_RS04325, HCN_RS04330, HCN_RS04335, HCN_RS05590, HCN_RS06665, HCN_RS06670, HCN_RS12010, HCN_RS06680, HCN_RS11645, HCN_1323, HCN_RS12015, HCN_RS06690, HCN_1326, HCN_RS06695, HCN_RS06700, HCN_RS12135, HCN_RS12140, HCN_RS08195, HCN_RS12145, HCN_RS11300, HCN_1634, HCN_1635, HCN_1636
Mixed, incl. Mycoplasma protein of unknown function, DUF285, and Pfam phage integrase family: HCN_RS06665, HCN_RS06670, HCN_RS12010, HCN_RS06680, HCN_RS11645, HCN_1323, HCN_RS12015, HCN_RS06690, HCN_1326, HCN_RS06695, HCN_RS06700
Uncharacterized: HCN_1323, HCN_RS12015, HCN_RS06690, HCN_1326, HCN_RS06695
Mycoplasma protein of unknown function, DUF285, and Signal: HCN_RS06665, HCN_RS06670, HCN_RS12010, HCN_RS06680, HCN_RS11645
Mixed, incl. Coiled coil: HCN_RS12135, HCN_RS12140, HCN_RS08195, HCN_RS12145, HCN_RS11300
Mostly uncharacterized, incl. Phage regulatory protein Rha (Phage_pRha): HCN_RS07290, HCN_RS07295, HCN_1455, HCN_RS07305, HCN_RS11665, HCN_RS07310
Mixed, incl. Cytolethal distending toxin A/C domain, and Endonuclease/Exonuclease/phosphatase family: HCN_RS06225, HCN_RS06230, HCN_RS06235, HCN_RS06240, HCN_1620, HCN_RS08145, HCN_RS08150, HCN_RS12130, HCN_RS08160, HCN_RS08165, HCN_RS08170, HCN_RS08175, HCN_RS08180
Mixed, incl. Infection with Mycobacterium tuberculosis: HCN_RS08160, HCN_RS08165, HCN_RS08170, HCN_RS08175, HCN_RS08180
Mostly uncharacterized, incl. Double-stranded DNA binding, and Toxin-antitoxin complex: HCN_RS01235, HCN_RS11590, HCN_RS01245, HCN_RS01250, HCN_0244, HCN_RS01255, HCN_RS01260, HCN_RS01265, HCN_RS11020, HCN_RS06705, HCN_RS06710, HCN_RS06715, HCN_RS06720, vapD, HCN_RS06730, mob, HCN_RS06740, HCN_RS11650, HCN_RS06745, HCN_RS06750, HCN_1342, HCN_RS06755, HCN_RS06760, HCN_RS12020, HCN_RS06765, HCN_RS06770
Mostly uncharacterized, incl. Transcription cis-regulatory region binding, and Toxin-antitoxin complex: HCN_RS01235, HCN_RS11590, HCN_RS01245, HCN_RS01250, HCN_0244, HCN_RS01255, HCN_RS01260, HCN_RS01265, HCN_RS11020, HCN_RS06705, HCN_RS06710, HCN_RS06715, HCN_RS06720
Mostly uncharacterized, incl. Toxin-antitoxin complex: HCN_RS01235, HCN_RS11590, HCN_RS01245, HCN_RS01250, HCN_0244, HCN_RS01255, HCN_RS01260, HCN_RS01265
Mixed, incl. Glycerophospholipid metabolism, and Membrane assembly: bamA, HCN_RS01725, HCN_RS01730, pssA, HCN_RS01750, ftsH_2, prmA, HCN_RS01775, amiA, tyrS, spoT, pyrH, HCN_RS01815, rimP, rbfA, proC, comL, lon, HCN_RS01860, HCN_RS02820, psd, pldA
Mixed, incl. Glycerophospholipid metabolism, and AMIN domain: HCN_RS01725, HCN_RS01730, pssA, HCN_RS01750, ftsH_2, prmA, HCN_RS01775, amiA, tyrS, spoT, pyrH, HCN_RS02820, psd, pldA
Mixed, incl. Transcription cis-regulatory region binding: HCN_RS11020, HCN_RS06705, HCN_RS06710, HCN_RS06715, HCN_RS06720
Mostly uncharacterized, incl. Mismatch repair, and Nuclease activity: vapD, HCN_RS06730, mob, HCN_RS06740, HCN_RS11650, HCN_RS06745, HCN_RS06750, HCN_1342, HCN_RS06755, HCN_RS06760, HCN_RS12020, HCN_RS06765, HCN_RS06770
Mixed, incl. Signal: HCN_RS06750, HCN_1342, HCN_RS06755, HCN_RS06760, HCN_RS12020
Mixed, incl. AMIN domain, and Allosteric enzyme: HCN_RS01775, amiA, tyrS, spoT, pyrH
Phosphatidylserine decarboxylase activity, and Calcium: pssA, HCN_RS01750, HCN_RS02820, psd, pldA
Mixed, incl. Membrane assembly, and Ribosomal small subunit biogenesis: bamA, HCN_RS01815, rimP, rbfA, proC, comL, lon, HCN_RS01860
Mixed, incl. Chaperone, and Antioxidant activity: hrcA, grpE, dnaK, katA, HCN_RS01705, clpP, HCN_RS02270, HCN_RS02285, dnaJ_2, ahpC, hslV, hslU, thiJ, HCN_RS04950, htpG, HCN_RS05310, HCN_RS05580, trxA_2, clpA, trxB_1, msrA, mnmA, HCN_RS09510, groEL, groES, HCN_RS10245, clpX
